Organism: Rhynchophorus ferrugineus. Proteins placed by automatic annotation (unreviewed entries).

Sub-pathway: CTP from cytidine
Step 1 of 3: uridine/cytidine kinase (EC 2.7.1.48). Genes: GWI33_018154 (A0A834HXX3), GWI33_006695 (A0A834IU50)
  uridine + ATP = UMP + ADP + H(+) [RHEA:16825]
  cytidine + ATP = CMP + ADP + H(+) [RHEA:24674]

Pathway: CTP biosynthesis via salvage pathway (pyrimidine metabolism) in Rhynchophorus ferrugineus.
